Organism: Chenopodium quinoa
Source: MapMan bin assignment (MapMan store resource 546)

Genes assigned to this bin (6):
aur62002167-ra, aur62002949-ra, aur62005830-ra, aur62007755-ra, aur62015542-ra, aur62032825-ra

MapMan bin: Nutrient uptake > phosphorus assimilation > phosphate uptake > phosphate transporter (PHO1)
Identifier: 25.3.2.2
Parent bin: Nutrient uptake > phosphorus assimilation > phosphate uptake
